Oxidative phosphorylation - Thrips palmi (melon thrips)
KEGG pathway tpal00190
Organism: Thrips palmi (melon thrips) (Eukaryotes > Animals > Insects > other Insecta)
Genes are placed on KEGG's reference pathway by orthology. The organism may not use every step.
Class: Metabolism > Energy metabolism

Reactions:
Succinate + Quinone => Fumarate + Hydroquinone. Quinone + Succinate <=> Hydroquinone + Fumarate (R02164, EC 1.3.5.1). Catalysed by succinate dehydrogenase (ubiquinone) flavoprotein subunit: SdhA (117648093); succinate dehydrogenase (ubiquinone) iron-sulfur subunit: SdhB (117649130); succinate dehydrogenase (ubiquinone) membrane anchor subunit: SdhD (117650331).
Ubiquinone + NADH + H+ => Ubiquinol + NAD+. Ubiquinone + NADH + H+ + 4 H+ <=> Ubiquinol + NAD+ + 4 H+ (R11945, EC 7.1.1.2). Catalysed by NADH-ubiquinone oxidoreductase chain 1: ND1 (38092123); NADH-ubiquinone oxidoreductase chain 2: ND2 (38092121); NADH-ubiquinone oxidoreductase chain 3: ND3 (38092108); NADH-ubiquinone oxidoreductase chain 4: ND4 (38092101); NADH-ubiquinone oxidoreductase chain 4L: ND4L (38092102); NADH-ubiquinone oxidoreductase chain 5: ND5 (38092135); NADH-ubiquinone oxidoreductase chain 6: ND6 (38092104); NADH dehydrogenase (ubiquinone) Fe-S protein 1: ND-75 (117652253); NADH dehydrogenase (ubiquinone) Fe-S protein 3: ND-30 (117653106); NADH dehydrogenase (ubiquinone) Fe-S protein 7: 117648607; NADH dehydrogenase (ubiquinone) Fe-S protein 8: ND-23 (117642169); NADH dehydrogenase (ubiquinone) flavoprotein 1: 117639378; NADH dehydrogenase (ubiquinone) flavoprotein 2: ND-24 (117651288).
Ubiquinone + Succinate <=> Ubiquinol + Fumarate (R13223, EC 1.3.5.1). Catalysed by succinate dehydrogenase (ubiquinone) flavoprotein subunit: SdhA; succinate dehydrogenase (ubiquinone) iron-sulfur subunit: SdhB.

Other genes on the map:
RFeSP (117647644): cytochrome b-c1 complex subunit Rieske, mitochondrial [K00411; EC 7.1.1.8]
CYTB (38092119): ubiquinol-cytochrome c reductase cytochrome b subunit [K00412]
Cyt-c1 (117651312): ubiquinol-cytochrome c reductase cytochrome c1 subunit [K00413]
UQCR-C2 (117651088): cytochrome b-c1 complex subunit 2, mitochondrial [K00415]
UQCR-11 (117642097): ubiquinol-cytochrome c reductase subunit 6 [K00416]
117652185: ubiquinol-cytochrome c reductase subunit 7 [K00417]
UQCR-Q (117649827): ubiquinol-cytochrome c reductase subunit 8 [K00418]
ox (117642588): ubiquinol-cytochrome c reductase subunit 9 [K00419]
117645235: ubiquinol-cytochrome c reductase subunit 10 [K00420]
ATP6 (38092128): F-type H+-transporting ATPase subunit a [K02126]
ATPsynB (117649976): F-type H+-transporting ATPase subunit b [K02127]
ATPsynE (117641759): F-type H+-transporting ATPase subunit e [K02129]
117649278: putative ATP synthase subunit f, mitochondrial [K02130]
117649530: putative ATP synthase subunit f, mitochondrial [K02130]
ATPsynCF6 (117643295): F-type H+-transporting ATPase subunit 6 [K02131]
blw (117647785): F-type H+-transporting ATPase subunit alpha [K02132]
117642289: ATP synthase subunit beta, mitochondrial-like [K02133; EC 7.1.2.2]
117644925: ATP synthase subunit beta, mitochondrial [K02133; EC 7.1.2.2]
ATPsyndelta (117644202): F-type H+-transporting ATPase subunit delta [K02134]
117640527: F-type H+-transporting ATPase subunit epsilon [K02135]
ATPsyngamma (117645252): F-type H+-transporting ATPase subunit gamma [K02136]
ATPsynO (117652341): F-type H+-transporting ATPase subunit O [K02137]
117644492: F-type H+-transporting ATPase subunit d [K02138]
117645680: F-type H+-transporting ATPase subunit g [K02140]
VhaSFD (117654451): V-type proton ATPase subunit H isoform X1 [K02144]
117643615: V-type proton ATPase catalytic subunit A [K02145; EC 7.1.2.2]
VhaAC39-1 (117642538): V-type H+-transporting ATPase subunit d [K02146]
Vha55 (117642283): V-type proton ATPase subunit B [K02147]
Vha44 (117648604): V-type proton ATPase subunit C isoform X1 [K02148]
117653948: LOW QUALITY PROTEIN: V-type proton ATPase subunit D-like [K02149]
Vha26 (117649045): V-type proton ATPase subunit E [K02150]
Vha14-1 (117641603): V-type proton ATPase subunit F [K02151]
Vha13 (117650699): V-type proton ATPase subunit G [K02152]
117641419: V-type H+-transporting ATPase subunit e [K02153]
Vha100-2 (117640954): V-type proton ATPase 116 kDa subunit a [K02154]
117641153: LOW QUALITY PROTEIN: V-type proton ATPase 116 kDa subunit a-like [K02154]
117646818: V-type proton ATPase 116 kDa subunit a-like isoform X1 [K02154]
Vha100-1 (117649838): V-type proton ATPase 116 kDa subunit a isoform X1 [K02154]
COX1 (38092107): cytochrome c oxidase subunit I [K02256; EC 7.1.1.9]
Cox10 (117651949): protoheme IX farnesyltransferase, mitochondrial [K02257; EC 2.5.1.141]
Cox11 (117648645): cytochrome c oxidase assembly protein subunit 11 [K02258]
117647561: cytochrome c oxidase assembly protein COX15 homolog [K02259; EC 1.17.99.9]
Cox17 (117649449): cytochrome c oxidase assembly protein subunit 17 [K02260]
COX2 (38092109): cytochrome c oxidase subunit 2 [K02261]
COX3 (38092112): cytochrome c oxidase subunit 3 [K02262]
117650958: cytochrome c oxidase subunit 4 [K02263]
COX5A (117643206): cytochrome c oxidase subunit 5a [K02264]
117645725: cytochrome c oxidase subunit 5b [K02265]
117645386: cytochrome c oxidase subunit 6a [K02266]
117646504: cytochrome c oxidase subunit 6c [K02268]
COX7C (117654162): cytochrome c oxidase subunit 7c [K02272]
117651290: V-type H+-transporting ATPase 21kDa proteolipid subunit [K03661]
ND-18 (117642799): NADH dehydrogenase (ubiquinone) Fe-S protein 4 [K03937]
ND-15 (117642312): NADH dehydrogenase (ubiquinone) Fe-S protein 5 [K03938]
ND-13A (117639606): NADH dehydrogenase (ubiquinone) Fe-S protein 6 [K03939]
ND-B8 (117640640): NADH dehydrogenase (ubiquinone) 1 alpha subcomplex subunit 2 [K03946]
ND-MLRQ (117641317): NADH dehydrogenase (ubiquinone) 1 alpha subcomplex subunit 4 [K03948]
ND-13B (117643157): NADH dehydrogenase (ubiquinone) 1 alpha subcomplex subunit 5 [K03949]
ND-B14 (117645406): NADH dehydrogenase (ubiquinone) 1 alpha subcomplex subunit 6 [K03950]
117645079: NADH dehydrogenase (ubiquinone) 1 alpha subcomplex subunit 7 [K03951]
ND-19 (117652542): NADH dehydrogenase (ubiquinone) 1 alpha subcomplex subunit 8 [K03952]
ND-39 (117650927): NADH dehydrogenase (ubiquinone) 1 alpha subcomplex subunit 9 [K03953]
ND-42 (117644135): NADH dehydrogenase (ubiquinone) 1 alpha subcomplex subunit 10 [K03954]
ND-ACP (117651488): NADH dehydrogenase (ubiquinone) 1 alpha/beta subcomplex 1, acyl-carrier protein [K03955]
117641997: NADH dehydrogenase (ubiquinone) 1 alpha subcomplex subunit 11 [K03956]
117640361: NADH dehydrogenase (ubiquinone) 1 beta subcomplex subunit 2 [K03958]
ND-B12 (117646430): NADH dehydrogenase (ubiquinone) 1 beta subcomplex subunit 3 [K03959]
117652801: NADH dehydrogenase (ubiquinone) 1 beta subcomplex subunit 4 [K03960]
ND-SGDH (117642246): NADH dehydrogenase (ubiquinone) 1 beta subcomplex subunit 5 [K03961]
ND-B17 (117643199): NADH dehydrogenase (ubiquinone) 1 beta subcomplex subunit 6 [K03962]
ND-B18 (117645751): NADH dehydrogenase (ubiquinone) 1 beta subcomplex subunit 7 [K03963]
ND-ASHI (117640976): NADH dehydrogenase (ubiquinone) 1 beta subcomplex subunit 8 [K03964]
ND-B22 (117644356): NADH dehydrogenase (ubiquinone) 1 beta subcomplex subunit 9 [K03965]
ND-PDSW (117649661): NADH dehydrogenase (ubiquinone) 1 beta subcomplex subunit 10 [K03966]
ND-B14.5B (117652361): NADH dehydrogenase (ubiquinone) 1 subunit C2 [K03968]
117654197: cytochrome c [K08738]
NP15.6 (117651742): NADH dehydrogenase (ubiquinone) 1 beta subcomplex subunit 11 [K11351]
117653224: NADH dehydrogenase [ubiquinone] 1 alpha subcomplex subunit 12-like [K11352]
ND-B16.6 (117654395): NADH dehydrogenase (ubiquinone) 1 alpha subcomplex subunit 13 [K11353]
Nurf-38 (117640598): inorganic pyrophosphatase [K11726; EC 3.6.1.1]

Modules complete in this genome:
NADH:ubiquinone oxidoreductase, mitochondria (M00142)
Cytochrome bc1 complex respiratory unit (M00151)
V-type ATPase, eukaryotes (M00160)
